Pathway: Nitrogen metabolism - Limnohabitans sp. 63ED37-2
KEGG pathway lih00910
Organism: Limnohabitans sp. 63ED37-2 (Prokaryotes > Bacteria > Betaproteobacteria > Limnohabitans)
Genes are placed on KEGG's reference pathway by orthology. The organism may not use every step.
Class: Metabolism > Energy metabolism

[Reactions]
* Ammonia => L-Glutamine. ATP + L-Glutamate + Ammonia <=> ADP + Orthophosphate + L-Glutamine (R00253, EC 6.3.1.2). Catalysed by glutamine synthetase: glnA_1 (L63ED372_01616), L63ED372_01843, glnA_2 (L63ED372_02474).
* L-Glutamate <=> Ammonia. L-Glutamate + NADP+ + H2O <=> 2-Oxoglutarate + Ammonia + NADPH + H+ (R00248, EC 1.4.1.13). Catalysed by glutamate synthase (NADPH) large chain: gltB_2 (L63ED372_02605); glutamate synthase (NADPH) small chain: gltB_1 (L63ED372_02604).
* L-Glutamine => L-Glutamate. 2 L-Glutamate + NADP+ <=> L-Glutamine + 2-Oxoglutarate + NADPH + H+ (R00114, EC 1.4.1.13). Catalysed by glutamate synthase (NADPH) large chain: gltB_2; glutamate synthase (NADPH) small chain: gltB_1.
* CO2 => HCO3-. HCO3- + H+ <=> CO2 + H2O (R10092, EC 4.2.1.1). Catalysed by carbonic anhydrase: can (L63ED372_03168); carbonic anhydrase: dapH (L63ED372_01674).
* 2-Nitropropane => Nitrite. Ethylnitronate + Oxygen + Reduced FMN <=> Acetaldehyde + Nitrite + FMN + H2O (R00025, EC 1.13.12.16). Catalysed by nitronate monooxygenase: L63ED372_00967, L63ED372_02761.
